A KEGG organism pathway
Organism: Streptomyces lydicus A02 (Prokaryotes > Bacteria > Actinomycetota > Streptomyces)
Derived from the reference map by orthology, which does not show that the pathway is active here.

Reactions
- Digalactosylceramide => Galactosylceramide. Digalactosylceramide + H2O <=> Galactosylceramide + D-Galactose (R04019, EC 3.2.1.22). Catalysed by alpha-galactosidase: T261_6922, T261_7147.
- Glucosylceramide => N-Acylsphingosine. Glucosylceramide + H2O <=> D-Glucose + N-Acylsphingosine (R01498, EC 3.2.1.45). Catalysed by glucosylceramidase: T261_1135.
- Lactosylceramide => Glucosylceramide. Lactosylceramide + H2O <=> Glucosylceramide + D-Galactose (R03355, EC 3.2.1.23). Catalysed by beta-galactosidase: T261_1047.
- Gangliotriaosylceramide-II3 sulfate => Lactosylceramide sulfate. Gangliotriaosylceramide-II3 sulfate + H2O <=> Lactosylceramide sulfate + N-Acetyl-D-galactosamine (R12963, EC 3.2.1.52). Catalysed by hexosaminidase: T261_5157, T261_5311, T261_3164.
- GM4 => Galactosylceramide. Galactosylceramide + N-Acetylneuraminate <=> GM4 + H2O (R04018, EC 3.2.1.18). Catalysed by sialidase-1: T261_5894, T261_6984, T261_1640.
- Globoside => alpha-D-Galactosyl-(1->4)-beta-D-galactosyl-(1->4)-beta-D-glucosyl-(1<->1)-ceramide. alpha-D-Galactosyl-(1->4)-beta-D-galactosyl-(1->4)-beta-D-glucosyl-(1<->1)-ceramide + N-Acetyl-D-galactosamine <=> Globoside + H2O (R04184, EC 3.2.1.52). Catalysed by hexosaminidase: T261_5157, T261_5311, T261_3164.
- alpha-D-Galactosyl-(1->4)-beta-D-galactosyl-(1->4)-beta-D-glucosyl-(1<->1)-ceramide => Lactosylceramide. alpha-D-Galactosyl-(1->4)-beta-D-galactosyl-(1->4)-beta-D-glucosyl-(1<->1)-ceramide + H2O <=> D-Galactose + Lactosylceramide (R03618, EC 3.2.1.22). Catalysed by alpha-galactosidase: T261_6922, T261_7147.
- N-Acetyl-D-galactosaminyl-(N-acetylneuraminyl)-D-galactosyl-D-glucosylceramide => GM3. N-Acetyl-D-galactosaminyl-(N-acetylneuraminyl)-D-galactosyl-D-glucosylceramide + H2O <=> GM3 + N-Acetyl-D-galactosamine (R04586, EC 3.2.1.52). Catalysed by hexosaminidase: T261_5157, T261_5311, T261_3164.
- GM3 => Lactosylceramide. Lactosylceramide + N-Acetylneuraminate <=> GM3 + H2O (R03491, EC 3.2.1.18). Catalysed by sialidase-1: T261_5894, T261_6984, T261_1640.
- GA2 => Lactosylceramide. GA2 + H2O <=> Lactosylceramide + N-Acetyl-D-galactosamine (R03492, EC 3.2.1.52). Catalysed by hexosaminidase: T261_5157, T261_5311, T261_3164.
- D-Glucosylsphingosine => Sphingosine. D-Glucosylsphingosine + H2O <=> D-Glucose + Sphingosine (R13178, EC 3.2.1.45). Catalysed by glucosylceramidase: T261_1135.

This pathway is Sphingolipid metabolism - Streptomyces lydicus A02.
KEGG pathway sld00600
Class: Metabolism > Lipid metabolism
